DNA damage response > DNA damage sensing and signalling > ATR pathway > ATR-ATRIP transducer kinase complex
Oryza sativa Japonica Group, MapMan bin assignment (MapMan store resource 541)

Identifier: 14.1.2.3
Parent bin: DNA damage response > DNA damage sensing and signalling > ATR pathway
Child terms with annotated genes: DNA damage response > DNA damage sensing and signalling > ATR pathway > ATR-ATRIP transducer kinase complex > kinase component ATR (1); DNA damage response > DNA damage sensing and signalling > ATR pathway > ATR-ATRIP transducer kinase complex > kinase co-activator component ATRIP (1)

DNA damage response > DNA damage sensing and signalling > ATR pathway > ATR-ATRIP transducer kinase complex > kinase component ATR (1):
- LOC4342103 (serine/threonine-protein kinase ATR-like)

DNA damage response > DNA damage sensing and signalling > ATR pathway > ATR-ATRIP transducer kinase complex > kinase co-activator component ATRIP (1):
- LOC4328174 (protein SENSITIVE TO UV 2)
